Pyridoxal 5'-phosphate salvage in Streptomyces sedi

Class: Cofactor metabolism. Proteins placed by automatic annotation (unreviewed entries).

Sub-pathway: pyridoxal 5'-phosphate from pyridoxine 5'-phosphate
Step 1 of 1: pyridoxal 5'-phosphate synthase (EC 1.4.3.5). Genes: pdxH (FH715_23710, A0A5C4UTJ5)
  pyridoxine 5'-phosphate + O2 = pyridoxal 5'-phosphate + H2O2 [RHEA:15149]
  pyridoxamine 5'-phosphate + O2 + H2O = pyridoxal 5'-phosphate + H2O2 + NH4(+) [RHEA:15817]
